Iron-sulfur cluster biosynthesis in Caballeronia concitans

Class: Cofactor biosynthesis. Proteins placed by automatic annotation (unreviewed entries).

Member: cysteine desulfurase (EC 2.8.1.7). Genes: iscS (AWB72_05258, A0A658R4H7)
  (sulfur carrier)-H + L-cysteine = (sulfur carrier)-SH + L-alanine [RHEA:43892]
